# Non-homologous end-joining - Amycolatopsis bartoniae
KEGG pathway abar03450
Organism: Amycolatopsis bartoniae (Prokaryotes > Bacteria > Actinomycetota > Amycolatopsis)
The steps and any description are KEGG's general ones. This genome's genes are matched to them by orthology.
Class: Genetic Information Processing > Replication and repair

Nonhomologous end joining (NHEJ) eliminates DNA double-strand breaks (DSBs) by direct ligation. NHEJ involves binding of the KU heterodimer to double-stranded DNA ends, recruitment of DNA-PKcs (MRX complex in yeast), processing of ends, and recruitment of the DNA ligase IV (LIG4)-XRCC4 complex, which brings about ligation. A recent study shows that bacteria accomplish NHEJ using just two proteins (Ku and DNA ligase), whereas eukaryotes require many factors. NHEJ repairs DSBs at all stages of the cell cycle, bringing about the ligation of two DNA DSBs without the need for sequence homology, and so is error-prone.

## Genes
- AMYBAR_000229: Ku protein [K10979]
- AMYBAR_001598: Ku protein [K10979]
- AMYBAR_005962: Ku protein [K10979]
- AMYBAR_003569: ATP-dependent DNA ligase [K01971; EC 6.5.1.1]
- ligD (AMYBAR_004494): (GenBank) DNA ligase D [K01971; EC 6.5.1.1]
